A KEGG organism pathway
Organism: Parabacteroides johnsonii (Prokaryotes > Bacteria > Bacteroidota > Parabacteroides)
The steps and any description are KEGG's general ones. This genome's genes are matched to them by orthology.

Reaction sequence 1 (genes listed for only part of it)
Step 1: D-Galactose <=> alpha-D-Galactose (R10619, EC 5.1.3.3). Catalysed by aldose 1-epimerase: LK449_00640, LK449_05030.
Step 2: alpha-D-Galactose => alpha-D-Galactose 1-phosphate. ATP + alpha-D-Galactose <=> ADP + alpha-D-Galactose 1-phosphate (R01092, EC 2.7.1.6). Catalysed by galactokinase: galK (LK449_05020).
Step 3: alpha-D-Galactose 1-phosphate + UDP-glucose <=> UDP-alpha-D-galactose + D-Glucose 1-phosphate. Reaction R00955. No gene is listed for this step.
Step 4: UDP-alpha-D-galactose <=> UDP-glucose. UDP-glucose <=> UDP-alpha-D-galactose (R00291, EC 5.1.3.2). Catalysed by UDP-glucose 4-epimerase: galE (LK449_11010).

Further reactions
- D-Tagatose 6-phosphate <=> D-Tagatose 1,6-bisphosphate. D-Tagatose 6-phosphate + ATP <=> D-Tagatose 1,6-bisphosphate + ADP (R03236, EC 2.7.1.11). Catalysed by 6-phosphofructokinase 1: pfkA (LK449_00605); ATP-dependent phosphofructokinase / diphosphate-dependent phosphofructokinase: LK449_17270.
- D-Tagatose 6-phosphate <=> D-Tagatose 1,6-bisphosphate. CTP + D-Tagatose 6-phosphate <=> CDP + D-Tagatose 1,6-bisphosphate (R03237, EC 2.7.1.11). Catalysed by 6-phosphofructokinase 1: pfkA.
- D-Tagatose 6-phosphate <=> D-Tagatose 1,6-bisphosphate. UTP + D-Tagatose 6-phosphate <=> UDP + D-Tagatose 1,6-bisphosphate (R03238, EC 2.7.1.11). Catalysed by 6-phosphofructokinase 1: pfkA.
- D-Tagatose 6-phosphate <=> D-Tagatose 1,6-bisphosphate. ITP + D-Tagatose 6-phosphate <=> IDP + D-Tagatose 1,6-bisphosphate (R03239, EC 2.7.1.11). Catalysed by 6-phosphofructokinase 1: pfkA.
- D-Galactose <=> D-Tagatose (R13545, EC 5.3.1.4). Catalysed by L-arabinose isomerase: araA (LK449_05005), LK449_15400, LK449_16590.
- Lactose => alpha-D-Glucose + D-Galactose. Lactose + H2O <=> alpha-D-Glucose + D-Galactose (R01678, EC 3.2.1.23). Catalysed by beta-galactosidase: LK449_00245, LK449_03240, LK449_03330, LK449_05040, LK449_08765, LK449_09725, LK449_10905, LK449_11860, LK449_12705, LK449_19100.
- alpha-D-Glucose <=> alpha-D-Glucose 6-phosphate. ATP + alpha-D-Glucose <=> ADP + alpha-D-Glucose 6-phosphate (R01786, EC 2.7.1.2). Catalysed by glucokinase: LK449_00705.
- Galactan => D-Galactose. Galactan + H2O <=> D-Galactose + Galactan (R01105, EC 3.2.1.23). Catalysed by beta-galactosidase: LK449_00245, LK449_03240, LK449_03330, LK449_05040, LK449_08765, LK449_09725, LK449_10905, LK449_11860, LK449_12705, LK449_19100; beta-galactosidase: LK449_09205, LK449_15215.
- alpha-D-Galactosyl-(1->3)-1D-myo-inositol <=> D-Galactose + myo-Inositol. alpha-D-Galactosyl-(1->3)-1D-myo-inositol + H2O <=> myo-Inositol + D-Galactose (R01194, EC 3.2.1.22). Catalysed by alpha-galactosidase: LK449_07505, LK449_10590.
- Raffinose => Sucrose. Raffinose + H2O <=> D-Galactose + Sucrose (R01103, EC 3.2.1.22). Catalysed by alpha-galactosidase: LK449_07505, LK449_10590.
- Sucrose => D-Glucose + D-Fructose. Sucrose + H2O <=> D-Fructose + D-Glucose (R00801, EC 3.2.1.20). Catalysed by alpha-glucosidase: LK449_00755, LK449_04045, LK449_04685, LK449_15965.
- Melibiose => D-Galactose + D-Glucose. Melibiose + H2O <=> D-Galactose + D-Glucose (R01101, EC 3.2.1.22). Catalysed by alpha-galactosidase: LK449_07505, LK449_10590.
- Stachyose => D-Galactose + Raffinose. Stachyose + H2O <=> Raffinose + D-Galactose (R03634, EC 3.2.1.22). Catalysed by alpha-galactosidase: LK449_07505, LK449_10590.
- D-Gal alpha 1->6D-Gal alpha 1->6D-Glucose => Melibiose + D-Galactose. D-Gal alpha 1->6D-Gal alpha 1->6D-Glucose + H2O <=> D-Galactose + Melibiose (R05549, EC 3.2.1.22). Catalysed by alpha-galactosidase: LK449_07505, LK449_10590.
- D-Glucose 1-phosphate <=> alpha-D-Glucose 6-phosphate (R00959, EC 5.4.2.2). Catalysed by phosphoglucomutase: LK449_02820.
- 3-beta-D-Galactosyl-sn-glycerol <=> Glycerol + D-Galactose. 3-beta-D-Galactosyl-sn-glycerol + H2O <=> D-Galactose + Glycerol (R01104, EC 3.2.1.22). Catalysed by alpha-galactosidase: LK449_07505, LK449_10590.
- Epimelibiose <=> D-Mannose + D-Galactose. Epimelibiose + H2O <=> D-Mannose + D-Galactose (R01329, EC 3.2.1.22). Catalysed by alpha-galactosidase: LK449_07505, LK449_10590.
- Melibiitol <=> D-Sorbitol + D-Galactose. Melibiitol + H2O <=> D-Sorbitol + D-Galactose (R02926, EC 3.2.1.22). Catalysed by alpha-galactosidase: LK449_07505, LK449_10590.

This pathway is Galactose metabolism - Parabacteroides johnsonii.
KEGG pathway pjo00052
Class: Metabolism > Carbohydrate metabolism
